Methylocystis iwaonis SS37A-Re
==============================

Carbohydrate-active enzymes of this genome, by CAZy family (locus or protein name [GenBank protein]).
Taxonomy ID: 2885079
Lineage: cellular organisms; Bacteria; Pseudomonadati; Pseudomonadota; Alphaproteobacteria; Hyphomicrobiales; Methylocystaceae; Methylocystis
Glycoside Hydrolases (GH) in 34 proteins; GlycosylTransferases (GT) in 53 proteins; Carbohydrate Esterases (CE) in 1 proteins; Carbohydrate-Binding Modules (CBM) in 9 proteins

GH1
  SS37A_10490 [BDV33520.1]
  SS37A_10850 [BDV33556.1]
  SS37A_32720 [BDV35743.1]
  SS37A_32730 [BDV35744.1]
GH2
  SS37A_08480 [BDV33319.1]
  SS37A_25820 [BDV35053.1]
GH3
  SS37A_16110 [BDV34082.1]
GH5
  SS37A_22340 [BDV34705.1]
  SS37A_25910 (EgL) [BDV35062.1]
GH23
  SS37A_17050 [BDV34176.1]
  SS37A_28440 [BDV35315.1]
  SS37A_07460 [BDV33217.1]
  SS37A_42120 [BDV36682.1]
  SS37A_41120 [BDV36582.1]
  SS37A_31470 [BDV35618.1]
  SS37A_38540 [BDV36324.1]
  SS37A_41820 [BDV36652.1]
  SS37A_40820 [BDV36552.1]
GH25
  SS37A_24000 [BDV34871.1]
GH42
  SS37A_05000 [BDV32971.1]
GH51
  SS37A_39870 [BDV36457.1]
GH94
  SS37A_16350 [BDV34106.1]
GH102
  SS37A_01840 (MltA) [BDV32655.1]
GH103
  SS37A_25350 [BDV35006.1]
  SS37A_07400 [BDV33211.1]
  SS37A_25700 [BDV35041.1]
  SS37A_31960 (MltB) [BDV35667.1]
GH186
  SS37A_07730 (OpgD) [BDV33244.1]
  SS37A_13940 (MdoD) [BDV33865.1]
  SS37A_27980 (OpgG) (fragment) [BDV35269.1]
GHnc
  SS37A_05260 [BDV32997.1]
GT1
  SS37A_19410 [BDV34412.1]
GT2
  SS37A_25930 (fragment) [BDV35064.1]
  SS37A_27990 (Opgh_2) [BDV35270.1]
  SS37A_00600 [BDV32531.1]
  SS37A_02710 [BDV32742.1]
  SS37A_18610 [BDV34332.1]
  SS37A_05010 [BDV32972.1]
  SS37A_13600 (Opgh_1) [BDV33831.1]
  SS37A_09920 [BDV33463.1]
  SS37A_28790 [BDV35350.1]
  SS37A_37900 [BDV36260.1]
  SS37A_37110 [BDV36181.1]
  SS37A_30350 [BDV35506.1]
  SS37A_33800 [BDV35851.1]
GT4
  SS37A_00860 (GtrA) [BDV32557.1]
  SS37A_01060 [BDV32577.1]
  SS37A_13630 [BDV33834.1]
  SS37A_24960 (fragment) [BDV34967.1]
  SS37A_13920 [BDV33863.1]
  SS37A_06790 [BDV33150.1]
  SS37A_05050 [BDV32976.1]
  SS37A_14020 [BDV33873.1]
  SS37A_27890 [BDV35260.1]
  SS37A_09630 [BDV33434.1]
  SS37A_22300 [BDV34701.1]
  SS37A_25920 (GumH) [BDV35063.1]
  SS37A_05870 [BDV33058.1]
  SS37A_30380 (fragment) [BDV35509.1]
  SS37A_37100 [BDV36180.1]
  SS37A_31440 [BDV35615.1]
  SS37A_30290 (fragment) [BDV35500.1]
  SS37A_36900 [BDV36160.1]
  SS37A_35140 [BDV35985.1]
  SS37A_31430 [BDV35614.1]
GT5
  SS37A_01500 (Glga2) [BDV32621.1]
GT19
  SS37A_26830 (LpxB) [BDV35154.1]
GT21
  SS37A_30500 [BDV35521.1]
  SS37A_33790 [BDV35850.1]
GT26
  SS37A_25940 [BDV35065.1]
  SS37A_08100 (ExoT) [BDV33281.1]
  SS37A_31390 (WecB) [BDV35610.1]
GT28
  SS37A_27740 (MurG) [BDV35245.1]
GT30
  SS37A_28750 (KdtA) [BDV35346.1]
GT35
  SS37A_32600 [BDV35731.1]
GT41
  SS37A_11960 [BDV33667.1]
  SS37A_33560 [BDV35827.1]
GT51
  SS37A_08910 [BDV33362.1]
  SS37A_34450 (MrcA) [BDV35916.1]
  SS37A_32550 (PbpC) [BDV35726.1]
  SS37A_28590 [BDV35330.1]
GT119
  SS37A_27750 (FtsW) [BDV35246.1]
GTnc
  SS37A_05860 [BDV33057.1]
  SS37A_27900 [BDV35261.1]
CE11
  SS37A_27660 (LpxC) [BDV35237.1]
CBM5
  SS37A_20330 [BDV34504.1]
CBM48+GH13
  SS37A_01480 (GlgB) [BDV32619.1]
CBM48+GH13+GH77
  SS37A_01510 [BDV32622.1]
CBM50
  SS37A_16250 [BDV34096.1]
  SS37A_02940 [BDV32765.1]
  SS37A_24290 [BDV34900.1]
  SS37A_26780 [BDV35149.1]
  SS37A_18500 [BDV34321.1]
  SS37A_40050 [BDV36475.1]